Triacylglycerol biosynthesis in Streptantibioticus cattleyicolor NRRL 8057 = DSM 46488

Class: Glycerolipid metabolism. Proteins placed by automatic annotation (unreviewed entries).

Member: diacylglycerol O-acyltransferase (EC 2.3.1.20). Genes: SCATT_p05200 (F8JJG3), SCATT_56100 (G8X1B3)
  an acyl-CoA + a 1,2-diacyl-sn-glycerol = a triacyl-sn-glycerol + CoA [RHEA:10868]
Other members. Genes: SCATT_55930 (F8JSQ9)
